One subsystem of AGORA2 Atopobium vaginae PB189 T1 4, a genome-scale metabolic model of Atopobium vaginae PB189 T1 4, version 2.01: 6 reactions and 5 genes.

reaction | equation | compartment | EC | gene rule | PMID
5-deoxyadenosine nuclosidase | 5-Deoxyadenosine + H2O => 5-deoxyribose + Adenine | cytosol | - | - | -
Arginine deiminase | L-arginine + H2O => L-citrulline + Ammonium | cytosol | 3.5.3.6 | HMPREF9248_RS05245 | -
Carbamate kinase | ATP + CO2 + Ammonium <=> ADP + Carbamoyl phosphate + 2 H+ | cytosol | 2.7.2.2 | HMPREF9248_RS03575 | -
L-Erythro-4-Hydroxyglutamate:2-Oxoglutarate Aminotransferase | 2-Oxoglutarate + erythro-4-hydroxy-L-glutamate(1-) => 4-hydroxy-2-oxoglutarate(2-) + L-glutamate | cytosol | 2.6.1.1 | HMPREF9248_RS00990 or HMPREF9248_RS02065 | -
methylthioadenosine nucleosidase | 5-Methylthioadenosine + H2O => 5-Methylthio-D-ribose + Adenine | cytosol | 3.2.2.16 | HMPREF9248_RS04375 and HMPREF9248_RS04375 | -
ornithine cyclodeaminase | Ornithine => Ammonium + L-proline | cytosol | 4.3.1.12 | - | -

Genes: HMPREF9248_RS05245, HMPREF9248_RS03575, HMPREF9248_RS00990, HMPREF9248_RS02065, HMPREF9248_RS04375

Subsystem: Arginine and proline metabolism